EMBL GEMs Plesiocystis pacifica SIR 1: Cysteine Metabolism
Organism: Plesiocystis pacifica SIR 1
14 reactions and 22 genes.
The model file names no subsystems; reactions are grouped by the subsystem or pathway that their identifiers have in BiGG, VMH, KEGG or MetaCyc, so a group may be only a fragment of its pathway.

- Cys-Gly + H2O => L-Cysteine + Glycine in the cytosol. Alanyl aminopeptidase (cys-gly) (EC 3.4.13.18), encoded by WP_006972358.1 or WP_006975425.1 or WP_006976600.1 or WP_045115641.1 or WP_086001799.1.
- O-Acetyl-L-serine + Reduced thioredoxin + Thiosulfate <=> Acetate + L-Cysteine + H+ + Sulfite + Oxidized thioredoxin in the cytosol. Cysteine synthase  Thiosulfate (EC 2.5.1.47, 2.5.1.49, 4.2.99.8), encoded by WP_006976948.1.
- L-Cysteine + H2O => Hydrogen sulfide + Ammonium + Pyruvate in the cytosol. Cysteine Desulfhydrase (EC 4.4.1.8), encoded by WP_006973453.1 or WP_006976897.1.
- O-Acetyl-L-serine + Hydrogen sulfide => Acetate + L-Cysteine + H+ in the cytosol. Cysteine synthase (EC 2.5.1.65), encoded by WP_006976495.1 or WP_006976498.1 or WP_006976948.1 or WP_086001038.1.
- L-Cysteine => L-Alanine + Sulfur in the cytosol. Cysteine desulfurase, encoded by WP_006976600.1.
- O-Acetyl-L-serine + Hydrogen sulfide => Acetate + L-Cysteine in the cytosol. Cysteine synthase (EC 2.5.1.47, 2.5.1.65), encoded by WP_006976948.1.
- ATP + GTP + H2O + Sulfate => Adenosine 5'-phosphosulfate + GDP + Phosphate + Diphosphate in the cytosol. Sulfate adenyltransferase (EC 2.7.7.4), encoded by WP_006974421.1 or (WP_006976832.1 and WP_006976833.1).
- Adenosine 5'-phosphosulfate + ATP => ADP + H+ + 3'-Phosphoadenylyl sulfate in the cytosol. Adenylyl-sulfate kinase (EC 2.7.1.25), encoded by WP_006969914.1 or WP_006971561.1.
- 3'-Phosphoadenylyl sulfate + Reduced thioredoxin => 2 H+ + Adenosine 3',5'-bisphosphate + Sulfite + Oxidized thioredoxin in the cytosol. Phosphoadenylyl-sulfate reductase (thioredoxin) (EC 1.8.4.8), encoded by WP_006974963.1 or WP_086002158.1.
- H2O + Adenosine 3',5'-bisphosphate => AMP + Phosphate in the cytosol. 3',5'-bisphosphate nucleotidase (EC 3.1.3.7), encoded by WP_006972535.1 or WP_086001316.1.
- Glutaredoxin (reduced) + 3'-Phosphoadenylyl sulfate => Glutaredoxin (oxidized) + 2 H+ + Adenosine 3',5'-bisphosphate + Sulfite in the cytosol. Phosphoadenylyl-sulfate reductase (glutaredoxin) (EC 1.8.4.8), encoded by WP_086002024.1.
- Acetyl-CoA + L-Serine <=> O-Acetyl-L-serine + Coenzyme A in the cytosol. Serine O-acetyltransferase (EC 2.3.1.30), encoded by WP_006972360.1.
- O-Acetyl-L-serine + Thiosulfate => Acetate + S-Sulfo-L-cysteine in the cytosol. O-acetyl-L-serine sulfhydrylase (EC 2.5.1.47), encoded by WP_006976498.1 or WP_006976948.1.
- 2 Reduced glutathione + S-Sulfo-L-cysteine => L-Cysteine + Oxidized glutathione + H+ + Sulfite in the cytosol. S-sulfo-L-cysteine sulfite lyase, no gene assigned.

Genes: WP_006969914.1, WP_006971561.1, WP_006976948.1, WP_006972358.1, WP_006975425.1, WP_006976600.1, WP_045115641.1, WP_086001799.1, WP_006972535.1, WP_086001316.1, WP_006973453.1, WP_006976897.1, WP_006976495.1, WP_006976498.1, WP_086001038.1, WP_006974963.1, WP_086002158.1, WP_086002024.1, WP_006974421.1, WP_006976832.1, WP_006976833.1, WP_006972360.1